MapMan bin: Protein biosynthesis > mRNA quality control > NMD Nonsense-Mediated Decay > effector protein (UPF1)
Species: Ananas comosus
Database: MapMan bin assignment (PLAZA 5.0)
Identifier: 17.3.2.3
Parent bin: Protein biosynthesis > mRNA quality control > NMD Nonsense-Mediated Decay

Genes assigned to this bin (2):
- Aco026803
- Aco022302
